siroheme biosynthesis

Organism: Quercus suber
Source: CorkoakCyc enzyme list, placed on PMN pathways by enzyme name (computationally predicted pathway/genome database)

Steps:
1. S-adenosyl-L-methionine + uroporphyrinogen-III => H+ + S-adenosyl-L-homocysteine + precorrin-1 (EC 2.1.1.107; UROPORIIIMETHYLTRANSA-RXN)
   enzyme: S-adenosyl-L-methionine:uroporphyrinogen-III C-methyltransferase, encoded by LOC112018676, LOC112026771, LOC111988572
2. S-adenosyl-L-methionine + precorrin-1 => S-adenosyl-L-homocysteine + precorrin-2 (EC 2.1.1.107; RXN-8675)
   enzyme: S-adenosyl-L-methionine:precorrin-1 C-methyltransferase, encoded by LOC112018676, LOC112026771, LOC111988572
3. precorrin-2 + NAD+ => 2 H+ + sirohydrochlorin + NADH (EC 1.3.1.76; DIMETHUROPORDEHYDROG-RXN)
   enzyme: precorrin-2 dehydrogenase, encoded by LOC111985287, LOC112036963
4. sirohydrochlorin + Fe2+ => 2 H+ + siroheme (EC 4.99.1.4; SIROHEME-FERROCHELAT-RXN)
   enzyme: sirohydrochlorin ferrochelatase, encoded by LOC111985287, LOC112036963, LOC112014635

Genes (6): LOC112018676, LOC112026771, LOC111988572, LOC111985287, LOC112036963, LOC112014635

Identifier: PWY-5194
Pathway class: Porphyrin Compound Biosynthesis
Linked pathways: uroporphyrinogen-III -> tetrapyrrole biosynthesis I (from glutamate)
Evidence in the reference record: experimental

Summary (from the reference record of this pathway):
General background: Siroheme is an iron-containing isobacteriochlorin, a modified tetrapyrrole similar in structure to both heme and chlorophyll that was discovered in 1973 [PMID 4583265]. Siroheme is covalently coupled to an iron-sulfur cluster ([FeS]) to form an electronically integrated metallo-cofactor for delivering electrons to substrate. Siroheme biosynthesis starts by the same route as other tetrapyrroles (see tetrapyrrole biosynthesis I (from glutamate)) and branches out on the intermediate uroporphyrinogen-III. Methylation of uroporphyrinogen-III directs it toward siroheme biosynthesis (this pathway), a heme-like prosthetic group that is found in only two but indispensable plant enzymes, sulfite and nitrite reductases [PMID 9006913]. On the other side decarboxylation of uroporphyrinogen-III results in chlorophyllide a biosynthesis I (aerobic, light-dependent) [PMID 14633982] and/or heme biosynthesis II (anaerobic) [PMID 17416636]. About the pathway: For siroheme synthesis, methylation occurs at positions 2 and 7, forming dihydrosirohydrochlorin (also known as precorrin-2) [PMID 8953249] [PMID 9006913]. The enzyme that catalyzes this reaction(s), uroporphyrin III methyltransferase, requires S-adenosyl-L-methionine as a methyl donor, and has been located in the chloroplast which coincides with the localization of other tetrapyrrole biosynthetic enzymes as well as sulfite and nitrite reductase, for which siroheme constitutes a prosthetic group. For instance, through nitrate metabolism many diverse responses at the mRNA level in Arabidopsis thaliana have been demonstrated to occur that involve various enzymes of essential metabolic and signaling pathways [PMID 10948265]. In contrast to the trifunctional counterpart enzyme in bacteria the corresponding steps in plants are catalyzed by single enzymes [PMID 9006913]. The second step of the three step pathway to siroheme, the oxidation of precorrin-2 to sirohydrochlorin is catalyzed by precorrin-2 dehydrogenase, an enzyme that has not yet been characterized in plants. The final step, the chalation of ferrous iron to sirohydrochlorin forming siroheme is catalyzed by sirohydrochlorin ferrochelatase possessing an integral Fe-S center which has been discussed as indication to the close association with the metabolism of sulfur and iron [PMID 15545265].
